# beta-Alanine metabolism - Sphaerochaeta associata
KEGG pathway sass00410
Organism: Sphaerochaeta associata (Prokaryotes > Bacteria > Spirochaetota > Sphaerochaeta)
The steps and any description are KEGG's general ones. This genome's genes are matched to them by orthology.
Class: Metabolism > Metabolism of other amino acids

Reactions
5,6-Dihydrouracil <=> Uracil. 5,6-Dihydrouracil + NAD+ <=> Uracil + NADH + H+ (R00977, EC 1.3.1.1). Catalysed by dihydropyrimidine dehydrogenase (NAD+) subunit PreA: MUG09_11335, MUG09_13735.
5,6-Dihydrouracil <=> 3-Ureidopropionate. 5,6-Dihydrouracil + H2O <=> 3-Ureidopropionate (R02269, EC 3.5.2.2). Catalysed by dihydropyrimidinase: hydA (MUG09_11580).
3-Aminopropanal => beta-Alanine. 3-Aminopropanal + NAD+ + H2O <=> beta-Alanine + NADH + H+ (R00904, EC 1.2.1.3). Catalysed by aldehyde dehydrogenase (NAD+): MUG09_02840, MUG09_06950.
4-Aminobutyraldehyde => 4-Aminobutanoate. 4-Aminobutyraldehyde + NAD+ + H2O <=> 4-Aminobutanoate + NADH + H+ (R02549, EC 1.2.1.3). Catalysed by aldehyde dehydrogenase (NAD+): MUG09_02840, MUG09_06950.
